MapMan bin: Protein translocation > endoplasmic reticulum > co-translational insertion system > SRP (signal recognition particle) receptor complex > component SR-alpha
Species: Chara braunii
Database: MapMan bin assignment (PLAZA 5.0)
Identifier: 23.3.1.2.1
Parent bin: Protein translocation > endoplasmic reticulum > co-translational insertion system > SRP (signal recognition particle) receptor complex

Genes assigned to this bin (1):
- CBR_g18888
